Glycolysis in Actinokineospora UTMC 2448

Genome GCF_024760565.1 (Actinomycetota); 12 of 18 orthologous groups present.

- Pgi, Glucose-6-phosphate isomerase (COG0166; EC 5.3.1.9): Actkin_RS19450 (WP_258903701.1, 533 aa)
  alpha-D-glucose 6-phosphate = beta-D-fructose 6-phosphate
- OxdD, Oxalate decarboxylase/archaeal phosphoglucose isomerase (COG2140; EC 5.3.1.9): Actkin_RS06055 (WP_189212260.1, 121 aa), Actkin_RS06825 (WP_189212135.1, 119 aa)
  alpha-D-glucose 6-phosphate = beta-D-fructose 6-phosphate
- PfkA, 6-phosphofructokinase, ATP- or PPi-dependent (COG0205; EC 2.7.1.11;EC 2.7.1.90): Actkin_RS08005 (WP_258906539.1, 341 aa)
  beta-D-fructose 6-phosphate + ATP = beta-D-fructose 1,6-bisphosphate + ADP + H(+); beta-D-fructose 6-phosphate + diphosphate = beta-D-fructose 1,6-bisphosphate + phosphate + H(+)
- RbsK, 6-phosphofructokinase, ribokinase family (COG0524; EC 2.7.1.11): Actkin_RS07825 (WP_189212463.1, 311 aa), Actkin_RS08400 (WP_258906592.1, 287 aa), Actkin_RS12665 (WP_258907319.1, 273 aa), Actkin_RS13460 (WP_258907436.1, 301 aa), Actkin_RS13620 (WP_258907448.1, 324 aa), Actkin_RS17685 (WP_258903464.1, 314 aa), Actkin_RS26085 (WP_258904598.1, 326 aa), Actkin_RS32375 (WP_258905362.1, 283 aa)
  beta-D-fructose 6-phosphate + ATP = beta-D-fructose 1,6-bisphosphate + ADP + H(+)
- Fba, Fructose bisphosphate aldolase, class II (COG0191; EC 4.1.2.13): Actkin_RS05575 (WP_258906226.1, 278 aa), Actkin_RS31665 (WP_258905282.1, 344 aa)
  beta-D-fructose 1,6-bisphosphate = D-glyceraldehyde 3-phosphate + dihydroxyacetone phosphate
- FbaB, Fructose bisphosphate aldolase, class IA (COG1830; EC 4.1.2.13): Actkin_RS26135 (WP_258904606.1, 270 aa)
  beta-D-fructose 1,6-bisphosphate = D-glyceraldehyde 3-phosphate + dihydroxyacetone phosphate
- TpiA, Triosephosphate isomerase (COG0149; EC 5.3.1.1): Actkin_RS19535 (WP_189210967.1, 261 aa)
  D-glyceraldehyde 3-phosphate = dihydroxyacetone phosphate
- GapA, Glyceraldehyde-3-phosphate dehydrogenase (COG0057; EC 1.2.1.12): Actkin_RS19545 (WP_189210969.1, 334 aa)
  D-glyceraldehyde 3-phosphate + phosphate + NAD(+) = (2R)-3-phospho-glyceroyl phosphate + NADH + H(+)
- Pgk, 3-phosphoglycerate kinase (COG0126; EC 2.7.2.3): Actkin_RS19540 (WP_189210968.1, 395 aa)
  (2R)-3-phosphoglycerate + ATP = (2R)-3-phospho-glyceroyl phosphate + ADP
- GpmA, Phosphoglycerate mutase, BPG-dependent (COG0588; EC 5.4.2.11): Actkin_RS30515 (WP_258905144.1, 248 aa)
  (2R)-2-phosphoglycerate = (2R)-3-phosphoglycerate
- Eno, Enolase (COG0148; EC 4.2.1.11): Actkin_RS03430 (WP_189208451.1, 428 aa)
  (2R)-2-phosphoglycerate = phosphoenolpyruvate + H2O
- PykF, Pyruvate kinase (COG0469; EC 2.7.1.40): Actkin_RS23110 (WP_189211504.1, 474 aa)
  pyruvate + ATP = phosphoenolpyruvate + ADP + H(+)
Not found in this genome: Glk (COG0837), Hxk (COG5026), Pfk2 (COG4809), Fba1 (COG3588), GpmI (COG0696), ApgM (COG3635)
